Riboflavin biosynthesis in Desulforamulus reducens MI-1

Class: Cofactor biosynthesis. Proteins placed by automatic annotation (unreviewed entries).

Sub-pathway: 2-hydroxy-3-oxobutyl phosphate from D-ribulose 5-phosphate
Step 1 of 1: 3,4-dihydroxy-2-butanone-4-phosphate synthase (EC 4.1.99.12); GTP cyclohydrolase II (EC 3.5.4.25). Genes: ribBA (Dred_2091, A4J6A5)
  D-ribulose 5-phosphate = (2S)-2-hydroxy-3-oxobutyl phosphate + formate + H(+) [RHEA:18457]
  GTP + 4 H2O = 2,5-diamino-6-hydroxy-4-(5-phosphoribosylamino)-pyrimidine + formate + 2 phosphate + 3 H(+) [RHEA:23704]

Sub-pathway: 5-amino-6-(D-ribitylamino)uracil from GTP
Step 2 of 4: diaminohydroxyphosphoribosylaminopyrimidine deaminase (EC 3.5.4.26); 5-amino-6-(5-phosphoribosylamino)uracil reductase (EC 1.1.1.193). Genes: Dred_2093 (A4J6A7)
  2,5-diamino-6-hydroxy-4-(5-phosphoribosylamino)-pyrimidine + H2O + H(+) = 5-amino-6-(5-phospho-D-ribosylamino)uracil + NH4(+) [RHEA:21868]
  5-amino-6-(5-phospho-D-ribitylamino)uracil + NADP(+) = 5-amino-6-(5-phospho-D-ribosylamino)uracil + NADPH + H(+) [RHEA:17845]
